Redox homeostasis > thiol-based redox regulation > peroxiredoxin activities
Durio zibethinus, MapMan bin assignment (PLAZA 5.0)

Identifier: 10.4.2
Parent bin: Redox homeostasis > thiol-based redox regulation
Child terms with annotated genes: Redox homeostasis > thiol-based redox regulation > peroxiredoxin activities > typical 2-Cys peroxiredoxin (2-CysPrx) (3); Redox homeostasis > thiol-based redox regulation > peroxiredoxin activities > atypical 2-Cys peroxiredoxin (PrxQ) (1); Redox homeostasis > thiol-based redox regulation > peroxiredoxin activities > 1-Cys peroxiredoxin (1-CysPrx) (4); Redox homeostasis > thiol-based redox regulation > peroxiredoxin activities > type-2 peroxiredoxin (PrxII) (6)

Redox homeostasis > thiol-based redox regulation > peroxiredoxin activities > typical 2-Cys peroxiredoxin (2-CysPrx) (3):
Duzib093G1492, Duzib106G1688, Duzib128G1070

Redox homeostasis > thiol-based redox regulation > peroxiredoxin activities > atypical 2-Cys peroxiredoxin (PrxQ) (1):
Duzib150G0058

Redox homeostasis > thiol-based redox regulation > peroxiredoxin activities > 1-Cys peroxiredoxin (1-CysPrx) (4):
- Duzib128G0500
- Duzib128G2054
- Duzib212G0439
- Duzib212G0534

Redox homeostasis > thiol-based redox regulation > peroxiredoxin activities > type-2 peroxiredoxin (PrxII) (6):
- Duzib093G1714
- Duzib106G0212
- Duzib150G1142
- Duzib151G1052
- Duzib160G0385
- Duzib168G1113
